Organism: Theobroma cacao
Source: PlantRegMap
Method: promoter scan with the factor's binding motif, no further support

Genes with the motif in their promoter (1453):
Thecc1EG037198, Thecc1EG021827, Thecc1EG032472, Thecc1EG004643, Thecc1EG022359, Thecc1EG036837, Thecc1EG035609, Thecc1EG004200, Thecc1EG000194, Thecc1EG037118, Thecc1EG027000, Thecc1EG033028, Thecc1EG017422, Thecc1EG034952, Thecc1EG012162, Thecc1EG012163, Thecc1EG007543, Thecc1EG040866, Thecc1EG036311, Thecc1EG026121, Thecc1EG034547, Thecc1EG006437, Thecc1EG021129, Thecc1EG006896, Thecc1EG027072,
Thecc1EG028751, Thecc1EG037697, Thecc1EG028359, Thecc1EG031194, Thecc1EG006832, Thecc1EG020198, Thecc1EG021448, Thecc1EG001022, Thecc1EG034722, Thecc1EG025339, Thecc1EG016856, Thecc1EG016939, Thecc1EG038997, Thecc1EG020304, Thecc1EG016079, Thecc1EG046709, Thecc1EG006529, Thecc1EG035313, Thecc1EG014635, Thecc1EG006302, Thecc1EG004492, Thecc1EG016681, Thecc1EG046676, Thecc1EG008736, Thecc1EG006654,
Thecc1EG005269, Thecc1EG002142, Thecc1EG026009, Thecc1EG029688, Thecc1EG004660, Thecc1EG031178, Thecc1EG031766, Thecc1EG005663, Thecc1EG029386, Thecc1EG015705, Thecc1EG036365, Thecc1EG006893, Thecc1EG041443, Thecc1EG022074, Thecc1EG046915, Thecc1EG030629, Thecc1EG016682, Thecc1EG014776, Thecc1EG039309, Thecc1EG022902, Thecc1EG032301, Thecc1EG021412, Thecc1EG015178, Thecc1EG006244, Thecc1EG046868,
Thecc1EG000462, Thecc1EG034342, Thecc1EG007760, Thecc1EG010501, Thecc1EG046946, Thecc1EG010511, Thecc1EG030756, Thecc1EG034292, Thecc1EG036579, Thecc1EG036187, Thecc1EG044621, Thecc1EG015965, Thecc1EG042997, Thecc1EG030160, Thecc1EG015982, Thecc1EG021383, Thecc1EG000342, Thecc1EG016954, Thecc1EG006600, Thecc1EG041644, Thecc1EG029172, Thecc1EG014817, Thecc1EG041797, Thecc1EG022160, Thecc1EG008732,
Thecc1EG004768, Thecc1EG034996, Thecc1EG000287, Thecc1EG007084, Thecc1EG029906, Thecc1EG034867, Thecc1EG020410, Thecc1EG041739, Thecc1EG015386, Thecc1EG034928, Thecc1EG025411, Thecc1EG026903, Thecc1EG024868, Thecc1EG007145, Thecc1EG043206, Thecc1EG022421, Thecc1EG025276, Thecc1EG011664, Thecc1EG034686, Thecc1EG046869, Thecc1EG010760, Thecc1EG046716, Thecc1EG045233, Thecc1EG034431, Thecc1EG011704,
Thecc1EG006798, Thecc1EG002959, Thecc1EG021516, Thecc1EG020583, Thecc1EG034317, Thecc1EG030893, Thecc1EG034953, Thecc1EG006865, Thecc1EG035630, Thecc1EG008926, Thecc1EG020305, Thecc1EG037018, Thecc1EG042768, Thecc1EG006642, Thecc1EG013428, Thecc1EG019391, Thecc1EG029137, Thecc1EG005686, Thecc1EG013723, Thecc1EG034494, Thecc1EG013524, Thecc1EG041603, Thecc1EG015173, Thecc1EG025219, Thecc1EG021897,
Thecc1EG016326, Thecc1EG030913, Thecc1EG031573, Thecc1EG045247, Thecc1EG013364, Thecc1EG031132, Thecc1EG002020, Thecc1EG030372, Thecc1EG021193, Thecc1EG046673, Thecc1EG010109, Thecc1EG038912, Thecc1EG020723, Thecc1EG038772, Thecc1EG030805, Thecc1EG011585, Thecc1EG021376, Thecc1EG033898, Thecc1EG008865, Thecc1EG020205, Thecc1EG016558, Thecc1EG028353, Thecc1EG006243, Thecc1EG000679, Thecc1EG030268,
Thecc1EG022927, Thecc1EG021762, Thecc1EG015465, Thecc1EG038157, Thecc1EG004787, Thecc1EG030969, Thecc1EG000107, Thecc1EG045116, Thecc1EG028695, Thecc1EG022589, Thecc1EG012028, Thecc1EG000785, Thecc1EG015612, Thecc1EG030521, Thecc1EG040774, Thecc1EG020796, Thecc1EG008899, Thecc1EG033345, Thecc1EG025785, Thecc1EG042462, Thecc1EG015466, Thecc1EG027247, Thecc1EG000755, Thecc1EG033113, Thecc1EG037725,
Thecc1EG028683, Thecc1EG006250, Thecc1EG037326, Thecc1EG036991, Thecc1EG040264, Thecc1EG043707, Thecc1EG027281, Thecc1EG000924, Thecc1EG018712, Thecc1EG034771, Thecc1EG000385, Thecc1EG021213, Thecc1EG002492, Thecc1EG002551, Thecc1EG022556, Thecc1EG041223, Thecc1EG020783, Thecc1EG004966, Thecc1EG000781, Thecc1EG045756, Thecc1EG011312, Thecc1EG045241, Thecc1EG042181, Thecc1EG037135, Thecc1EG029241,
Thecc1EG045288, Thecc1EG016514, Thecc1EG029020, Thecc1EG030525, Thecc1EG042687, Thecc1EG006759, Thecc1EG033690, Thecc1EG003006, Thecc1EG000540, Thecc1EG038279, Thecc1EG002514, Thecc1EG007842, Thecc1EG012994, Thecc1EG010257, Thecc1EG029190, Thecc1EG047094, Thecc1EG000124, Thecc1EG038120, Thecc1EG005083, Thecc1EG045053, Thecc1EG038405, Thecc1EG032899, Thecc1EG011541, Thecc1EG001193, Thecc1EG037339,
Thecc1EG001427, Thecc1EG025250, Thecc1EG005053, Thecc1EG017423, Thecc1EG011660, Thecc1EG024632, Thecc1EG035524, Thecc1EG034446, Thecc1EG014921, Thecc1EG010891, Thecc1EG042790, Thecc1EG015804, Thecc1EG007906, Thecc1EG021970, Thecc1EG042453, Thecc1EG032408, Thecc1EG002618, Thecc1EG033915, Thecc1EG015309, Thecc1EG042251, Thecc1EG041490, Thecc1EG042459, Thecc1EG006319, Thecc1EG014567, Thecc1EG008072,
Thecc1EG008262, Thecc1EG037132, Thecc1EG024636, Thecc1EG030630, Thecc1EG027106, Thecc1EG004827, Thecc1EG027506, Thecc1EG033822, Thecc1EG035702, Thecc1EG007159, Thecc1EG011570, Thecc1EG029566, Thecc1EG037652, Thecc1EG015855, Thecc1EG033398, Thecc1EG034126, Thecc1EG030250, Thecc1EG037103, Thecc1EG038091, Thecc1EG046749, Thecc1EG041642, Thecc1EG035808, Thecc1EG028025, Thecc1EG021153, Thecc1EG022238,
Thecc1EG011571, Thecc1EG034869, Thecc1EG026465, Thecc1EG024639, Thecc1EG020281, Thecc1EG037876, Thecc1EG006995, Thecc1EG021524, Thecc1EG022083, Thecc1EG003999, Thecc1EG005702, Thecc1EG016542, Thecc1EG033176, Thecc1EG026024, Thecc1EG012743, Thecc1EG021684, Thecc1EG008184, Thecc1EG007730, Thecc1EG028339, Thecc1EG011431, Thecc1EG043426, Thecc1EG006805, Thecc1EG004923, Thecc1EG000002, Thecc1EG036902,
Thecc1EG002274, Thecc1EG046872, Thecc1EG007155, Thecc1EG029871, Thecc1EG024084, Thecc1EG035120, Thecc1EG035223, Thecc1EG001772, Thecc1EG038188, Thecc1EG038389, Thecc1EG006537, Thecc1EG022926, Thecc1EG021360, Thecc1EG027450, Thecc1EG030709, Thecc1EG036942, Thecc1EG001713, Thecc1EG011754, Thecc1EG013012, Thecc1EG042139, Thecc1EG037072, Thecc1EG024473, Thecc1EG030441, Thecc1EG037636, Thecc1EG028321,
Thecc1EG023776, Thecc1EG029260, Thecc1EG016273, Thecc1EG033879, Thecc1EG019582, Thecc1EG041501, Thecc1EG037353, Thecc1EG030321, Thecc1EG005913, Thecc1EG041853, Thecc1EG005299, Thecc1EG030708, Thecc1EG002589, Thecc1EG016938, Thecc1EG033373, Thecc1EG006549, Thecc1EG015966, Thecc1EG020225, Thecc1EG022449, Thecc1EG038434, Thecc1EG017089, Thecc1EG015373, Thecc1EG014376, Thecc1EG029901, Thecc1EG004725,
Thecc1EG011053, Thecc1EG025471, Thecc1EG019767, Thecc1EG036754, Thecc1EG033993, Thecc1EG000038, Thecc1EG045559, Thecc1EG041219, Thecc1EG022515, Thecc1EG015015, Thecc1EG041496, Thecc1EG002904, Thecc1EG019322, Thecc1EG005969, Thecc1EG031604, Thecc1EG017497, Thecc1EG034279, Thecc1EG027272, Thecc1EG030232, Thecc1EG015529, Thecc1EG034495, Thecc1EG034859, Thecc1EG040238, Thecc1EG000172, Thecc1EG022673,
Thecc1EG019796, Thecc1EG029557, Thecc1EG034420, Thecc1EG026568, Thecc1EG003073, Thecc1EG018711, Thecc1EG036972, Thecc1EG015453, Thecc1EG014091, Thecc1EG020255, Thecc1EG004822, Thecc1EG042365, Thecc1EG012919, Thecc1EG014017, Thecc1EG019218, Thecc1EG027726, Thecc1EG030158, Thecc1EG036999, Thecc1EG009683, Thecc1EG020368, Thecc1EG005560, Thecc1EG038069, Thecc1EG006186, Thecc1EG011913, Thecc1EG042683,
Thecc1EG042259, Thecc1EG000343, Thecc1EG040656, Thecc1EG015761, Thecc1EG005300, Thecc1EG034005, Thecc1EG005893, Thecc1EG027584, Thecc1EG010263, Thecc1EG001499, Thecc1EG037868, Thecc1EG011030, Thecc1EG038006, Thecc1EG027747, Thecc1EG037650, Thecc1EG005994, Thecc1EG016633, Thecc1EG021466, Thecc1EG029425, Thecc1EG042467, Thecc1EG017052, Thecc1EG006979, Thecc1EG035132, Thecc1EG030231, Thecc1EG006404,
Thecc1EG031607, Thecc1EG015561, Thecc1EG011459, Thecc1EG045018, Thecc1EG012167, Thecc1EG022546, Thecc1EG037672, Thecc1EG028337, Thecc1EG045023, Thecc1EG038311, Thecc1EG005914, Thecc1EG006888, Thecc1EG036932, Thecc1EG004332, Thecc1EG037341, Thecc1EG032231, Thecc1EG039669, Thecc1EG017269, Thecc1EG009671, Thecc1EG009681, Thecc1EG005379, Thecc1EG017687, Thecc1EG037635, Thecc1EG020354, Thecc1EG024994,
Thecc1EG006197, Thecc1EG001722, Thecc1EG005591, Thecc1EG043184, Thecc1EG045319, Thecc1EG038920, Thecc1EG016102, Thecc1EG012293, Thecc1EG007399, Thecc1EG039616, Thecc1EG019388, Thecc1EG016518, Thecc1EG004990, Thecc1EG014402, Thecc1EG038435, Thecc1EG008343, Thecc1EG042875, Thecc1EG038936, Thecc1EG032463, Thecc1EG026552, Thecc1EG003029, Thecc1EG032315, Thecc1EG011817, Thecc1EG037863, Thecc1EG022194,
Thecc1EG021525, Thecc1EG038919, Thecc1EG017058, Thecc1EG026435, Thecc1EG031996, Thecc1EG029047, Thecc1EG017100, Thecc1EG025391, Thecc1EG004671, Thecc1EG022052, Thecc1EG041762, Thecc1EG011561, Thecc1EG004297, Thecc1EG041346, Thecc1EG021929, Thecc1EG031068, Thecc1EG000358, Thecc1EG035510, Thecc1EG011511, Thecc1EG046425, Thecc1EG037284, Thecc1EG015810, Thecc1EG037207, Thecc1EG021559, Thecc1EG006657,
Thecc1EG020273, Thecc1EG006198, Thecc1EG000900, Thecc1EG021438, Thecc1EG005238, Thecc1EG042566, Thecc1EG018977, Thecc1EG026588, Thecc1EG017158, Thecc1EG004989, Thecc1EG036784, Thecc1EG017037, Thecc1EG042404, Thecc1EG046064, Thecc1EG042648, Thecc1EG014391, Thecc1EG005929, Thecc1EG045379, Thecc1EG015235, Thecc1EG046738, Thecc1EG011907, Thecc1EG042465, Thecc1EG026410, Thecc1EG042327, Thecc1EG042781,
Thecc1EG029324, Thecc1EG025889, Thecc1EG043423, Thecc1EG000808, Thecc1EG032331, Thecc1EG041658, Thecc1EG013691, Thecc1EG008073, Thecc1EG014390, Thecc1EG044764, Thecc1EG034448, Thecc1EG000159, Thecc1EG034445, Thecc1EG040320, Thecc1EG046888, Thecc1EG022754, Thecc1EG026621, Thecc1EG034829, Thecc1EG008103, Thecc1EG019643, Thecc1EG020223, Thecc1EG018942, Thecc1EG021455, Thecc1EG024996, Thecc1EG019300,
Thecc1EG022924, Thecc1EG000170, Thecc1EG041912, Thecc1EG005245, Thecc1EG029556, Thecc1EG031774, Thecc1EG046323, Thecc1EG028039, Thecc1EG042925, Thecc1EG011586, Thecc1EG000022, Thecc1EG019873, Thecc1EG021592, Thecc1EG016091, Thecc1EG014996, Thecc1EG005944, Thecc1EG034984, Thecc1EG002343, Thecc1EG033316, Thecc1EG038806, Thecc1EG038143, Thecc1EG044345, Thecc1EG012150, Thecc1EG019902, Thecc1EG036317,
Thecc1EG002926, Thecc1EG036969, Thecc1EG029742, Thecc1EG034819, Thecc1EG021588, Thecc1EG027014, Thecc1EG019881, Thecc1EG011904, Thecc1EG024536, Thecc1EG021585, Thecc1EG002738, Thecc1EG022303, Thecc1EG028322, Thecc1EG014143, Thecc1EG035197, Thecc1EG034286, Thecc1EG025701, Thecc1EG026998, Thecc1EG016722, Thecc1EG015610, Thecc1EG031689, Thecc1EG012260, Thecc1EG005890, Thecc1EG043127, Thecc1EG036468,
Thecc1EG014459, Thecc1EG042203, Thecc1EG033030, Thecc1EG002504, Thecc1EG019699, Thecc1EG004396, Thecc1EG022253, Thecc1EG011057, Thecc1EG031698, Thecc1EG003008, Thecc1EG042278, Thecc1EG038819, Thecc1EG001119, Thecc1EG015334, Thecc1EG021164, Thecc1EG011594, Thecc1EG004442, Thecc1EG041982, Thecc1EG042792, Thecc1EG027148, Thecc1EG019109, Thecc1EG004673, Thecc1EG000502, Thecc1EG020695, Thecc1EG006020,
Thecc1EG044781, Thecc1EG008177, Thecc1EG032502, Thecc1EG034366, Thecc1EG038994, Thecc1EG022242, Thecc1EG004959, Thecc1EG024878, Thecc1EG026651, Thecc1EG034514, Thecc1EG003626, Thecc1EG041834, Thecc1EG036897, Thecc1EG017074, Thecc1EG034884, Thecc1EG016741, Thecc1EG037688, Thecc1EG020965, Thecc1EG010553, Thecc1EG008084, Thecc1EG006830, Thecc1EG021296, Thecc1EG027560, Thecc1EG029084, Thecc1EG031734,
Thecc1EG041622, Thecc1EG025037, Thecc1EG046943, Thecc1EG004751, Thecc1EG018962, Thecc1EG041342, Thecc1EG045598, Thecc1EG033561, Thecc1EG030289, Thecc1EG007022, Thecc1EG042426, Thecc1EG010552, Thecc1EG019327, Thecc1EG033929, Thecc1EG042591, Thecc1EG012063, Thecc1EG021125, Thecc1EG016744, Thecc1EG026553, Thecc1EG037362, Thecc1EG041043, Thecc1EG015823, Thecc1EG042104, Thecc1EG033856, Thecc1EG004596,
Thecc1EG015614, Thecc1EG014799, Thecc1EG000233, Thecc1EG000823, Thecc1EG009018, Thecc1EG014580, Thecc1EG007174, Thecc1EG035811, Thecc1EG046338, Thecc1EG029833, Thecc1EG022364, Thecc1EG003635, Thecc1EG034357, Thecc1EG004308, Thecc1EG021444, Thecc1EG029155, Thecc1EG015873, Thecc1EG002587, Thecc1EG029795, Thecc1EG022118, Thecc1EG022050, Thecc1EG017213, Thecc1EG027386, Thecc1EG016666, Thecc1EG041705,
Thecc1EG018744, Thecc1EG035068, Thecc1EG020064, Thecc1EG016559, Thecc1EG007245, Thecc1EG021454, Thecc1EG031592, Thecc1EG042169, Thecc1EG001042, Thecc1EG006937, Thecc1EG000612, Thecc1EG033963, Thecc1EG012243, Thecc1EG011644, Thecc1EG006534, Thecc1EG043124, Thecc1EG017452, Thecc1EG021693, Thecc1EG037259, Thecc1EG015723, Thecc1EG043076, Thecc1EG026278, Thecc1EG030423, Thecc1EG036224, Thecc1EG000826,
Thecc1EG042602, Thecc1EG001723, Thecc1EG034008, Thecc1EG000860, Thecc1EG041791, Thecc1EG046230, Thecc1EG045637, Thecc1EG041751, Thecc1EG033455, Thecc1EG035067, Thecc1EG016319, Thecc1EG000857, Thecc1EG029501, Thecc1EG030719, Thecc1EG026307, Thecc1EG035226, Thecc1EG026214, Thecc1EG001173, Thecc1EG032188, Thecc1EG030078, Thecc1EG037816, Thecc1EG032488, Thecc1EG031943, Thecc1EG028729, Thecc1EG031722,
Thecc1EG002003, Thecc1EG022361, Thecc1EG024343, Thecc1EG016710, Thecc1EG000573, Thecc1EG018116, Thecc1EG007097, Thecc1EG026665, Thecc1EG002359, Thecc1EG041248, Thecc1EG007187, Thecc1EG025031, Thecc1EG036780, Thecc1EG029398, Thecc1EG019999, Thecc1EG034992, Thecc1EG034360, Thecc1EG028985, Thecc1EG014692, Thecc1EG043617, Thecc1EG026352, Thecc1EG033029, Thecc1EG043377, Thecc1EG019219, Thecc1EG010661,
Thecc1EG039973, Thecc1EG037327, Thecc1EG006996, Thecc1EG002762, Thecc1EG006206, Thecc1EG020635, Thecc1EG001870, Thecc1EG007747, Thecc1EG007766, Thecc1EG004782, Thecc1EG029144, Thecc1EG001230, Thecc1EG006446, Thecc1EG031451, Thecc1EG020584, Thecc1EG042573, Thecc1EG045324, Thecc1EG010551, Thecc1EG043078, Thecc1EG007398, Thecc1EG038110, Thecc1EG037955, Thecc1EG022506, Thecc1EG041130, Thecc1EG032044,
Thecc1EG019544, Thecc1EG030814, Thecc1EG015445, Thecc1EG016458, Thecc1EG017077, Thecc1EG006538, Thecc1EG026354, Thecc1EG000016, Thecc1EG006776, Thecc1EG026877, Thecc1EG007593, Thecc1EG034027, Thecc1EG034696, Thecc1EG022305, Thecc1EG011918, Thecc1EG011901, Thecc1EG000061, Thecc1EG020627, Thecc1EG030794, Thecc1EG021776, Thecc1EG046279, Thecc1EG006581, Thecc1EG044503, Thecc1EG034052, Thecc1EG016604,
Thecc1EG032104, Thecc1EG015202, Thecc1EG033974, Thecc1EG001742, Thecc1EG024474, Thecc1EG006897, Thecc1EG032409, Thecc1EG021584, Thecc1EG006601, Thecc1EG040334, Thecc1EG040745, Thecc1EG024333, Thecc1EG026361, Thecc1EG004355, Thecc1EG037712, Thecc1EG010745, Thecc1EG011714, Thecc1EG004291, Thecc1EG004283, Thecc1EG028860, Thecc1EG041447, Thecc1EG021212, Thecc1EG029055, Thecc1EG000331, Thecc1EG030855,
Thecc1EG041042, Thecc1EG037027, Thecc1EG000677, Thecc1EG044673, Thecc1EG031298, Thecc1EG033830, Thecc1EG042388, Thecc1EG014526, Thecc1EG001246, Thecc1EG031391, Thecc1EG014213, Thecc1EG032439, Thecc1EG021241, Thecc1EG037774, Thecc1EG030338, Thecc1EG012211, Thecc1EG022601, Thecc1EG006958, Thecc1EG027102, Thecc1EG005028, Thecc1EG011728, Thecc1EG019492, Thecc1EG015531, Thecc1EG011575, Thecc1EG004649,
Thecc1EG033761, Thecc1EG011210, Thecc1EG011356, Thecc1EG007667, Thecc1EG018363, Thecc1EG042446, Thecc1EG001534, Thecc1EG036196, Thecc1EG034102, Thecc1EG037153, Thecc1EG026058, Thecc1EG001237, Thecc1EG041284, Thecc1EG022507, Thecc1EG045560, Thecc1EG005998, Thecc1EG017344, Thecc1EG044368, Thecc1EG021678, Thecc1EG037369, Thecc1EG038100, Thecc1EG012331, Thecc1EG011481, Thecc1EG017121, Thecc1EG011420,
Thecc1EG015044, Thecc1EG026595, Thecc1EG031304, Thecc1EG007679, Thecc1EG032141, Thecc1EG015946, Thecc1EG006397, Thecc1EG029189, Thecc1EG031775, Thecc1EG042330, Thecc1EG026197, Thecc1EG006767, Thecc1EG031310, Thecc1EG001141, Thecc1EG012053, Thecc1EG043130, Thecc1EG001689, Thecc1EG017189, Thecc1EG026210, Thecc1EG014052, Thecc1EG004849, Thecc1EG016550, Thecc1EG025079, Thecc1EG015773, Thecc1EG006790,
Thecc1EG006941, Thecc1EG026125, Thecc1EG020685, Thecc1EG011643, Thecc1EG037096, Thecc1EG006484, Thecc1EG020363, Thecc1EG036941, Thecc1EG020465, Thecc1EG008260, Thecc1EG006835, Thecc1EG021523, Thecc1EG010623, Thecc1EG010512, Thecc1EG042045, Thecc1EG032677, Thecc1EG021758, Thecc1EG012145, Thecc1EG042443, Thecc1EG043268, Thecc1EG034310, Thecc1EG031682, Thecc1EG021016, Thecc1EG040005, Thecc1EG020076,
Thecc1EG009678, Thecc1EG000395, Thecc1EG042364, Thecc1EG011974, Thecc1EG004452, Thecc1EG021971, Thecc1EG029261, Thecc1EG005726, Thecc1EG034721, Thecc1EG012594, Thecc1EG007617, Thecc1EG021492, Thecc1EG005016, Thecc1EG007138, Thecc1EG042646, Thecc1EG037028, Thecc1EG000669, Thecc1EG006768, Thecc1EG014735, Thecc1EG036453, Thecc1EG044148, Thecc1EG030682, Thecc1EG034427, Thecc1EG024620, Thecc1EG030166,
Thecc1EG018674, Thecc1EG042171, Thecc1EG034010, Thecc1EG014766, Thecc1EG029739, Thecc1EG004676, Thecc1EG044473, Thecc1EG029428, Thecc1EG011968, Thecc1EG041906, Thecc1EG029323, Thecc1EG007154, Thecc1EG006387, Thecc1EG016141, Thecc1EG012124, Thecc1EG037120, Thecc1EG011143, Thecc1EG015135, Thecc1EG019721, Thecc1EG025457, Thecc1EG036777, Thecc1EG008724, Thecc1EG033752, Thecc1EG009906, Thecc1EG032992,
Thecc1EG034305, Thecc1EG010069, Thecc1EG029035, Thecc1EG002280, Thecc1EG000786, Thecc1EG006246, Thecc1EG010479, Thecc1EG001738, Thecc1EG008392, Thecc1EG029532, Thecc1EG029489, Thecc1EG004441, Thecc1EG029395, Thecc1EG024189, Thecc1EG031473, Thecc1EG016121, Thecc1EG016147, Thecc1EG021729, Thecc1EG046891, Thecc1EG001422, Thecc1EG037471, Thecc1EG008843, Thecc1EG041855, Thecc1EG028702, Thecc1EG031514,
Thecc1EG021049, Thecc1EG002360, Thecc1EG002117, Thecc1EG021730, Thecc1EG019673, Thecc1EG016233, Thecc1EG015165, Thecc1EG032005, Thecc1EG002384, Thecc1EG012266, Thecc1EG010484, Thecc1EG036364, Thecc1EG027423, Thecc1EG029816, Thecc1EG010473, Thecc1EG012484, Thecc1EG024180, Thecc1EG020362, Thecc1EG033787, Thecc1EG017339, Thecc1EG004357, Thecc1EG011966, Thecc1EG024360, Thecc1EG041814, Thecc1EG042322,
Thecc1EG005259, Thecc1EG038835, Thecc1EG046431, Thecc1EG037696, Thecc1EG021044, Thecc1EG005873, Thecc1EG042544, Thecc1EG034082, Thecc1EG017195, Thecc1EG031848, Thecc1EG038448, Thecc1EG000407, Thecc1EG033020, Thecc1EG042518, Thecc1EG034726, Thecc1EG019354, Thecc1EG001053, Thecc1EG035096, Thecc1EG037849, Thecc1EG010354, Thecc1EG045617, Thecc1EG011621, Thecc1EG029496, Thecc1EG014935, Thecc1EG004922,
Thecc1EG043126, Thecc1EG004325, Thecc1EG026469, Thecc1EG027298, Thecc1EG041746, Thecc1EG024635, Thecc1EG037409, Thecc1EG002850, Thecc1EG021922, Thecc1EG009743, Thecc1EG003190, Thecc1EG025390, Thecc1EG003116, Thecc1EG042221, Thecc1EG033836, Thecc1EG006133, Thecc1EG041786, Thecc1EG004901, Thecc1EG033896, Thecc1EG002925, Thecc1EG006125, Thecc1EG010625, Thecc1EG007350, Thecc1EG034636, Thecc1EG044644,
Thecc1EG006199, Thecc1EG006414, Thecc1EG016770, Thecc1EG026672, Thecc1EG027788, Thecc1EG041068, Thecc1EG037048, Thecc1EG004526, Thecc1EG019912, Thecc1EG046905, Thecc1EG015712, Thecc1EG038669, Thecc1EG004820, Thecc1EG027854, Thecc1EG004047, Thecc1EG006743, Thecc1EG038266, Thecc1EG029351, Thecc1EG000041, Thecc1EG032887, Thecc1EG018653, Thecc1EG005056, Thecc1EG002054, Thecc1EG008432, Thecc1EG015563,
Thecc1EG034064, Thecc1EG032655, Thecc1EG024932, Thecc1EG015717, Thecc1EG007986, Thecc1EG034818, Thecc1EG030570, Thecc1EG021375, Thecc1EG038256, Thecc1EG034194, Thecc1EG030266, Thecc1EG010986, Thecc1EG034356, Thecc1EG007634, Thecc1EG007644, Thecc1EG034830, Thecc1EG015384, Thecc1EG021968, Thecc1EG028038, Thecc1EG044366, Thecc1EG040200, Thecc1EG029112, Thecc1EG035652, Thecc1EG046983, Thecc1EG037317,
Thecc1EG005258, Thecc1EG034284, Thecc1EG022917, Thecc1EG000470, Thecc1EG025637, Thecc1EG011914, Thecc1EG030011, Thecc1EG013904, Thecc1EG022376, Thecc1EG020024, Thecc1EG005571, Thecc1EG010235, Thecc1EG033178, Thecc1EG031941, Thecc1EG021627, Thecc1EG042403, Thecc1EG037318, Thecc1EG042413, Thecc1EG032364, Thecc1EG021936, Thecc1EG011996, Thecc1EG029815, Thecc1EG026881, Thecc1EG027212, Thecc1EG042382,
Thecc1EG000699, Thecc1EG039974, Thecc1EG015247, Thecc1EG016517, Thecc1EG034590, Thecc1EG005992, Thecc1EG029103, Thecc1EG030155, Thecc1EG014719, Thecc1EG034591, Thecc1EG004282, Thecc1EG037730, Thecc1EG014800, Thecc1EG038736, Thecc1EG027518, Thecc1EG011665, Thecc1EG026677, Thecc1EG025254, Thecc1EG004285, Thecc1EG015678, Thecc1EG004350, Thecc1EG018941, Thecc1EG039303, Thecc1EG019488, Thecc1EG007746,
Thecc1EG006620, Thecc1EG001050, Thecc1EG029853, Thecc1EG037499, Thecc1EG014458, Thecc1EG034262, Thecc1EG012207, Thecc1EG007020, Thecc1EG003744, Thecc1EG026745, Thecc1EG011741, Thecc1EG031688, Thecc1EG030518, Thecc1EG011835, Thecc1EG040725, Thecc1EG011548, Thecc1EG042994, Thecc1EG000254, Thecc1EG006685, Thecc1EG007723, Thecc1EG013367, Thecc1EG010809, Thecc1EG002697, Thecc1EG022302, Thecc1EG016073,
Thecc1EG024563, Thecc1EG027204, Thecc1EG026186, Thecc1EG022977, Thecc1EG009019, Thecc1EG005405, Thecc1EG011288, Thecc1EG025678, Thecc1EG021549, Thecc1EG022044, Thecc1EG033419, Thecc1EG005773, Thecc1EG010781, Thecc1EG037478, Thecc1EG033847, Thecc1EG037122, Thecc1EG041894, Thecc1EG007505, Thecc1EG040980, Thecc1EG026589, Thecc1EG028701, Thecc1EG034128, Thecc1EG008216, Thecc1EG030343, Thecc1EG003972,
Thecc1EG023371, Thecc1EG000372, Thecc1EG036040, Thecc1EG028044, Thecc1EG024694, Thecc1EG004462, Thecc1EG033195, Thecc1EG041573, Thecc1EG008595, Thecc1EG006185, Thecc1EG002829, Thecc1EG012732, Thecc1EG030001, Thecc1EG018487, Thecc1EG007463, Thecc1EG011729, Thecc1EG007921, Thecc1EG004597, Thecc1EG006401, Thecc1EG005895, Thecc1EG035031, Thecc1EG019828, Thecc1EG026888, Thecc1EG037590, Thecc1EG007754,
Thecc1EG031368, Thecc1EG024810, Thecc1EG027389, Thecc1EG016140, Thecc1EG022636, Thecc1EG001135, Thecc1EG027509, Thecc1EG033464, Thecc1EG022066, Thecc1EG010516, Thecc1EG036285, Thecc1EG021522, Thecc1EG015450, Thecc1EG037828, Thecc1EG000875, Thecc1EG015782, Thecc1EG041138, Thecc1EG022290, Thecc1EG042071, Thecc1EG001539, Thecc1EG029610, Thecc1EG039966, Thecc1EG019255, Thecc1EG005772, Thecc1EG042535,
Thecc1EG010275, Thecc1EG046008, Thecc1EG005936, Thecc1EG004753, Thecc1EG010655, Thecc1EG037472, Thecc1EG019454, Thecc1EG003954, Thecc1EG000308, Thecc1EG031907, Thecc1EG004032, Thecc1EG007421, Thecc1EG032570, Thecc1EG034858, Thecc1EG026904, Thecc1EG036785, Thecc1EG024559, Thecc1EG007290, Thecc1EG044336, Thecc1EG030548, Thecc1EG023903, Thecc1EG018126, Thecc1EG029309, Thecc1EG028884, Thecc1EG026459,
Thecc1EG006548, Thecc1EG012889, Thecc1EG036828, Thecc1EG041681, Thecc1EG004039, Thecc1EG045946, Thecc1EG003028, Thecc1EG013966, Thecc1EG042210, Thecc1EG019959, Thecc1EG006170, Thecc1EG009475, Thecc1EG034468, Thecc1EG030290, Thecc1EG028595, Thecc1EG015896, Thecc1EG006940, Thecc1EG022635, Thecc1EG006652, Thecc1EG041048, Thecc1EG029523, Thecc1EG042212, Thecc1EG011475, Thecc1EG006043, Thecc1EG004783,
Thecc1EG020973, Thecc1EG011815, Thecc1EG029400, Thecc1EG001020, Thecc1EG020176, Thecc1EG021022, Thecc1EG031361, Thecc1EG046348, Thecc1EG016067, Thecc1EG046686, Thecc1EG017041, Thecc1EG015564, Thecc1EG010025, Thecc1EG040813, Thecc1EG031888, Thecc1EG005192, Thecc1EG035049, Thecc1EG034453, Thecc1EG011833, Thecc1EG005445, Thecc1EG007096, Thecc1EG005577, Thecc1EG002711, Thecc1EG041286, Thecc1EG041749,
Thecc1EG030706, Thecc1EG019180, Thecc1EG027991, Thecc1EG011834, Thecc1EG034028, Thecc1EG032163, Thecc1EG018188, Thecc1EG019127, Thecc1EG004284, Thecc1EG034290, Thecc1EG037123, Thecc1EG000133, Thecc1EG007486, Thecc1EG015887, Thecc1EG041383, Thecc1EG034334, Thecc1EG043390, Thecc1EG011145, Thecc1EG000563, Thecc1EG000908, Thecc1EG014729, Thecc1EG006424, Thecc1EG030312, Thecc1EG035211, Thecc1EG005904,
Thecc1EG010103, Thecc1EG020439, Thecc1EG031074, Thecc1EG029900, Thecc1EG027608, Thecc1EG025200, Thecc1EG034059, Thecc1EG038918, Thecc1EG015844, Thecc1EG042775, Thecc1EG042398, Thecc1EG031849, Thecc1EG031844, Thecc1EG011917, Thecc1EG007721, Thecc1EG004307, Thecc1EG001466, Thecc1EG021944, Thecc1EG006543, Thecc1EG008138, Thecc1EG016688, Thecc1EG004309, Thecc1EG034429, Thecc1EG017861, Thecc1EG005601,
Thecc1EG031140, Thecc1EG036344, Thecc1EG005149

Regulon: Thecc1EG024756 targets
